Urea cycle in Jannaschia rubra

Class: Nitrogen metabolism. Proteins placed by automatic annotation (unreviewed entries).

Sub-pathway: L-ornithine and urea from L-arginine
Step 1 of 1: arginase (EC 3.5.3.1). Genes: arcA_2 (JAN5088_03554, A0A0M6XVF5)
  L-arginine + H2O = urea + L-ornithine [RHEA:20569]
